Organism: Dorcoceras hygrometricum. Proteins placed by automatic annotation (unreviewed entries).

Sub-pathway: L-serine from 3-phospho-D-glycerate
Step 1 of 3: phosphoglycerate dehydrogenase (EC 1.1.1.95). Genes: F511_41400 (A0A2Z6ZZ65), F511_41730 (A0A2Z7CNI8), F511_30496 (A0A2Z7DGU9)
  (2R)-3-phosphoglycerate + NAD(+) = 3-phosphooxypyruvate + NADH + H(+) [RHEA:12641]
Step 2 of 3: phosphoserine transaminase (EC 2.6.1.52). Genes: F511_34096 (A0A2Z7A145), F511_02753 (A0A2Z7DEA8)
  O-phospho-L-serine + 2-oxoglutarate = 3-phosphooxypyruvate + L-glutamate [RHEA:14329]
  4-(phosphooxy)-L-threonine + 2-oxoglutarate = (R)-3-hydroxy-2-oxo-4-phosphooxybutanoate + L-glutamate [RHEA:16573]

Pathway: L-serine biosynthesis (amino-acid biosynthesis) in Dorcoceras hygrometricum.
